Glutamine biosynthesis in Arachnia propionica F0230a

Genome GCF_000277715.1 (Actinomycetota); 3 of 6 orthologous groups present.

- GdhA, Glutamate dehydrogenase (COG0334; EC 1.4.1.2;EC 1.4.1.4): HMPREF9154_RS05345 (WP_014846177.1, 445 aa)
- GlnA, Glutamine synthetase (COG0174; EC 6.3.1.2): HMPREF9154_RS05800 (WP_189497543.1, 430 aa), HMPREF9154_RS05865 (WP_014846275.1, 473 aa), HMPREF9154_RS12610 (WP_014847561.1, 497 aa)
- GltD, NADPH-dependent glutamate synthase small chain (COG0493; EC 1.4.1.13): HMPREF9154_RS03575 (WP_014845843.1, 544 aa)
Not found in this genome: GltB1 (COG0067), GltB2 (COG0069), GltB3 (COG0070)
